Ubiquinone biosynthesis in Nicoletella semolina

Class: Cofactor biosynthesis. Proteins placed by automatic annotation (unreviewed entries).

Member: 4-hydroxybenzoate polyprenyltransferase (EC 2.5.1.39). Genes: ubiA (EV693_10780, A0A4R2N8L1)
  all-trans-octaprenyl diphosphate + 4-hydroxybenzoate = 4-hydroxy-3-(all-trans-octaprenyl)benzoate + diphosphate [RHEA:27782]
Member: 2-methoxy-6-polyprenyl-1,4-benzoquinol methylase (EC 2.1.1.201); demethylmenaquinone methyltransferase (EC 2.1.1.163). Genes: ubiE (EV693_10410, A0A4R2N9Q8)
  a 2-methoxy-6-(all-trans-polyprenyl)benzene-1,4-diol + S-adenosyl-L-methionine = a 5-methoxy-2-methyl-3-(all-trans-polyprenyl)benzene-1,4-diol + S-adenosyl-L-homocysteine + H(+) [RHEA:28286]
  a 2-demethylmenaquinol + S-adenosyl-L-methionine = a menaquinol + S-adenosyl-L-homocysteine + H(+) [RHEA:42640]
Member: 4-hydroxy-3-polyprenylbenzoate decarboxylase (EC 4.1.1.98). Genes: ubiD (EV693_10669, A0A4R2N911)
  a 4-hydroxy-3-(all-trans-polyprenyl)benzoate + H(+) = a 2-(all-trans-polyprenyl)phenol + CO2 [RHEA:41680]
Member: 3-demethylubiquinol 3-O-methyltransferase (EC 2.1.1.64); 2-polyprenyl-6-hydroxyphenol methylase (EC 2.1.1.222). Genes: ubiG (EV693_103140, A0A4R2NAQ0)
  a 3-demethylubiquinol + S-adenosyl-L-methionine = a ubiquinol + S-adenosyl-L-homocysteine + H(+) [RHEA:44380]
  a 3-(all-trans-polyprenyl)benzene-1,2-diol + S-adenosyl-L-methionine = a 2-methoxy-6-(all-trans-polyprenyl)phenol + S-adenosyl-L-homocysteine + H(+) [RHEA:31411]
Other members. Genes: EV693_1141 (A0A4R2N5F2), ubiB (EV693_11217, A0A4R2N633), ubiJ (EV693_11216, A0A4R2N646), EV693_10895 (A0A4R2N7X7), ubiK (EV693_10684, A0A4R2N8Z4), EV693_11612 (A0A4V2SJJ7)
